MapMan bin: Protein homeostasis > ubiquitin-proteasome system > ubiquitin-fold protein conjugation > Cullin-based ubiquitylation complexes > CUL4-DDB1 E3 ubiquitin ligase complexes > COP10-DET1 module > E2 conjugating enzyme variant component COP10
Species: Anthoceros agrestis
Database: MapMan bin assignment (PLAZA 5.0)
Identifier: 19.2.2.8.3.3.1
Parent bin: Protein homeostasis > ubiquitin-proteasome system > ubiquitin-fold protein conjugation > Cullin-based ubiquitylation complexes > CUL4-DDB1 E3 ubiquitin ligase complexes > COP10-DET1 module

Genes assigned to this bin (1):
- AagrBONN_evm.TU.Sc2ySwM_362.2013
